acyl-[acyl-carrier protein] thioesterase pathway

Organism: Zostera marina
Source: ZmarinaCyc enzyme list, placed on PMN pathways by enzyme name (computationally predicted pathway/genome database)

Identifier: PWY-5142
Synonyms: acyl-ACP thioesterase pathway; acyl-[acp] thioesterase pathway
Pathway class: Fatty Acid and Lipid Biosynthesis
Linked pathways: a fatty acid -> long-chain fatty acid activation
Evidence in the reference record: computational

Summary (from the reference record of this pathway):
Acyl-ACP thioesterase releases free fatty acids from Acyl-ACPs, synthesized from de novo fatty acid biosynthesis (see fatty acid elongation -- saturated). The reaction terminates fatty acid biosynthesis. In plants, fatty acid biosynthesis occurs in the plastid and thus requires plastid-localized acyl-ACP thioesterases. The main products of acyl-ACP thioesterase are oleate (C18:0) and to a lesser extent palmitate (C16:0) in the vegetative tissues of all plants. The released free fatty acids are re-esterified to coenzyme A in the plastid envelope and exported out of plastid. There are two isoforms of acyl-ACP thioesterase, FatA and FatB. Substrate specificity of these isoforms determines the chain length and level of saturated fatty acids in plants. The highest activity of FatA is with C18:1-ACP. FatA has very low activities towards other acyl-ACPs when compared with C18:1-ACP. FatB has highest activity with C16:0-ACP. It also has significant high activity with C18:1-ACP, followed by C18:0-ACP and C16:1-ACP. Kinetics studies of FatA and FatB indicate that their substrate specificities with different acyl-ACPs came from the Kcat values, rather than from Km. Km values of the two isoforms with different substrates are similar, in the micromolar order. Domain swapping of FatA and FatB indicates the N-terminus of the isoforms determines their substrate specificities[PMID 12061798]. For those plants which predominantly accumulate medium-chain length saturated fatty acids in seeds, they evolved with specialized FatB and/or FatA thioesterases[PMID 11337402]. For example, laurate (12:0) is the predominant seed oil in coconut. Correspondingly, the medium-chain specific acyl-ACP thioesterase activity was detected in coconut seeds.

Steps:
1. an acyl-[acyl-carrier protein] + H2O => a fatty acid + a soluble [acyl-carrier protein] + H+ (EC 3.1.2.14; RXN-7902)
   enzyme: acyl-[acp] thioesterase, encoded by Zosma04g05830

Genes (1): Zosma04g05830
